Pathway: Intestinal immune network for IgA production - Lutra lutra (Eurasian river otter)
KEGG pathway llv04672
Organism: Lutra lutra (Eurasian river otter) (Eukaryotes > Animals > Mammals > Carnivora)
Genes are placed on KEGG's reference pathway by orthology. The organism may not use every step.
Class: Organismal Systems > Immune system

The intestine is the largest lymphoid tissue in the body. One striking feature of intestinal immunity is its ability to generate great amounts of noninflammatory immunoglobulin A (IgA) antibodies that serve as the first line of defense against microorganisms. The basic map of IgA production includes induction of mucosal B cells in the Peyer's patches, circulation through the bloodstream and homing to intestinal mucosa of IgA-commited plasma cells, and local antibody production for export across the intestinal membranes. Multiple cytokines, including TGF-{beta}, IL-10, IL-4, IL-5, and IL-6, are required to promote IgA class switching and terminal differentiation process of the B cells. Secreted IgA promotes immune exclusion by entrapping dietary antigens and microorganisms in the mucus and functions for neutralization of toxins and pathogenic microbes.

Interactions and regulation (reference wiring, genes placed by orthology)
- CD80/CD86 activates CD28 by binding.
- TNFSF13 activates TNFRSF13B and TNFRSF17 by binding.
- TNFSF13B activates TNFRSF13B, TNFRSF17 and TNFRSF13C by binding.
- MADCAM1 binds ITGA4/ITGB7.
- CXCL12 binds CXCR4.
- CCL28 binds CCR10.
- CCL25 binds CCR9.
- CD40LG activates CD40 by binding.
- ICOSLG activates ICOS by binding.
- IL15 binds IL15RA.
- LTBR activates MAP3K14.

Genes
- IL6 (125081177): interleukin 6 [K05405]
- CCR9 (125081330): C-C chemokine receptor type 9 [K04184]
- CXCL12 (125084462): stromal cell-derived factor 1 isoform X1 [K10031]
- CCL25 (125085887): C-C motif chemokine 25 [K13072]
- PIGR (125086207): polymeric immunoglobulin receptor-like [K13073]
- IL10 (125086446): interleukin-10 [K05443]
- MAP3K14 (125086838): mitogen-activated protein kinase kinase kinase 14 [K04466; EC 2.7.11.25]
- CCR10 (125087363): C-C chemokine receptor type 10 [K04185]
- MADCAM1 (125087516): mucosal vascular addressin cell adhesion molecule 1 [K06779]
- TNFSF13 (125087675): tumor necrosis factor ligand superfamily member 13-like [K05475]
- TNFRSF13B (125088021): tumor necrosis factor receptor superfamily member 13B-like isoform X1 [K05150]
- TGFB1 (125089683): transforming growth factor beta-1 proprotein isoform X1 [K13375]
- TNFRSF17 (125090144): tumor necrosis factor receptor superfamily member 17-like [K05153]
- CD40LG (125092458): CD40 ligand isoform X1 [K03161]
- IL2 (125093350): interleukin-2 [K05429]
- IL15 (125093427): interleukin 15 [K05433]
- ICOSLG (125093504): ICOS ligand-like isoform X1 [K06710]
- TNFSF13B (125094822): tumor necrosis factor ligand superfamily member 13B-like isoform X1 [K05476]
- ITGA4 (125095810): integrin alpha-4 [K06483]
- CXCR4 (125096040): C-X-C chemokine receptor type 4 [K04189]
- ICOS (125096173): inducible T-cell costimulator [K06713]
- CD28 (125096335): T-cell-specific surface glycoprotein CD28 isoform X1 [K06470]
- CD80 (125097777): T-lymphocyte activation antigen CD80-like [K05412]
- IL5 (125099755): interleukin-5 [K05428]
- IL4 (125100382): interleukin-4 [K05430]
- CCL28 (125100600): C-C motif chemokine 28 [K05513]
- 125101704: HLA class II histocompatibility antigen, DQ alpha 2 chain-like isoform X1 [K06752]
- 125101705: HLA class II histocompatibility antigen, DQ beta 1 chain-like isoform X1 [K06752]
- 125101706: SLA class II histocompatibility antigen, DQ haplotype D alpha chain-like isoform X1 [K06752]
- 125102650: HLA class II histocompatibility antigen, DM beta chain-like isoform X1 [K06752]
- 125102651: HLA class II histocompatibility antigen, DM alpha chain-like [K06752]
- 125103079: LOW QUALITY PROTEIN: HLA class II histocompatibility antigen, DP beta 1 chain-like [K06752]
- 125103096: HLA class II histocompatibility antigen, DO alpha chain-like [K06752]
- 125103134: RLA class II histocompatibility antigen, DP alpha-1 chain-like [K06752]
- 125103156: DLA class II histocompatibility antigen, DR-1 beta chain [K06752]
- 125103158: HLA class II histocompatibility antigen, DR alpha chain [K06752]
- 125103275: HLA class II histocompatibility antigen, DO beta chain-like [K06752]
- CD86 (125103669): T-lymphocyte activation antigen CD86-like isoform X1 [K05413]
- IL15RA (125106634): interleukin-15 receptor subunit alpha-like isoform X1 [K05074]
- ITGB7 (125107565): integrin beta-7 isoform X1 [K06590]
- TNFRSF13C (125107602): tumor necrosis factor receptor superfamily member 13C-like isoform X1 [K05151]
- LTBR (125107759): lymphotoxin beta receptor TNFR superfamily member 3 [K03159]
- AICDA (125107996): single-stranded DNA cytosine deaminase [K10989; EC 3.5.4.38]
- CD40 (125109530): tumor necrosis factor receptor superfamily member 5-like isoform X1 [K03160]

Compounds on the reference map, across all species
Retinoate; 9-cis-Retinoic acid

Related pathways
- Antigen processing and presentation; T cell receptor signaling pathway; B cell receptor signaling pathway; Leukocyte transendothelial migration
